Dafachronic acid biosynthesis in Perca fluviatilis

Class: Steroid hormone biosynthesis. Proteins placed by automatic annotation (unreviewed entries).

Member: cholesterol 7-desaturase (EC 1.14.19.21). Genes: PFLUV_G00199230 (A0A6A5EMP5)
  cholesterol + NADPH + O2 + H(+) = 7-dehydrocholesterol + NADP(+) + 2 H2O [RHEA:45024]
  cholesterol + NADH + O2 + H(+) = 7-dehydrocholesterol + NAD(+) + 2 H2O [RHEA:51644]
